One subsystem of 1805478.3 (emmamglass/ProbioticsAndWomensHealth), a genome-scale metabolic model of Olsenella timonensis: 26 reactions and 48 genes.
The model file names no subsystems; reactions are grouped by the subsystem or pathway that their identifiers have in BiGG, VMH, KEGG or MetaCyc, so a group may be only a fragment of its pathway.
The model names genes by KEGG entries, such as ols:Olsu_0802. These are probably homologs, not this organism's own genes.

1. ALCOHOL-DEHYDROG-RXN, EC 1.1.1.1, 1.1.1.71
   Ethanol + NAD <-> NADH + H+ + Acetaldehyde  (cytosol)
   Genes: ols:Olsu_0802 or bll:BLJ_0603 or gao:A2G06_10135

2. 3-PGK, EC 2.7.2.3
   3-Phosphoglycerate + ATP <-> 1,3-Bisphospho-D-glycerate + ADP  (cytosol)
   Genes: dsd:GD606_04755 or ols:Olsu_1269

3. 3-phosphoglyceraldehyde dehydrogenase, EC 1.2.1.12, 1.2.1.59
   NAD + Phosphate + Glyceraldehyde3-phosphate <-> NADH + H+ + 1,3-Bisphospho-D-glycerate  (cytosol)
   Genes: ols:Olsu_1270

4. Protein-N(pai)-phosphohistidine:sugar N(pai)-phosphotransferase, EC 2.7.1.69
   Ursin + Protein N-pros-phosphohistidine <-> Arbutin-6P + Protein histidine  (cytosol)
   Genes: cdy:F3K33_03860 or caer:CSV91_05390 or apv:Apar_0904 or ols:Olsu_0413 or lacy:A4V08_04565

5. Arbutin 6-phosphate glucohydrolase, EC 3.2.1.86
   Arbutin-6P + H2O <-> Quinol + beta-D-Glucose 6-phosphate  (cytosol)
   Genes: caer:CSV91_06455 or erb:A4V01_02290

6. Glucokinase, EC 2.7.1.1, 2.7.1.2
   ATP + beta-D-Glucose <-> ADP + H+ + beta-D-Glucose 6-phosphate  (cytosol)
   Genes: rge:RGE_02550 or pand:DRB87_05290 or lch:Lcho_3330 or myl:C3E77_01360 or dug:HH213_05175 or ljo:LJ_0195 or apv:Apar_0320

7. Glucose-6-Phosphate Isomerase, EC 5.1.3.15, 5.3.1.9
   D-glucose-6-phosphate <-> beta-D-Glucose 6-phosphate  (cytosol)
   Genes: pcat:Pcatena_01200

8. Glucose-6-Phosphate Isomerase, EC 5.3.1.9
   beta-D-Glucose 6-phosphate <-> D-fructose-6-phosphate  (cytosol)
   Genes: pcat:Pcatena_01200

9. Salicin 6-phosphate glucohydrolase, EC 3.2.1.86
   Salicin-6P + H2O <-> Saligenin + beta-D-Glucose 6-phosphate  (cytosol)
   Genes: caer:CSV91_06455 or erb:A4V01_02290

10. Protein-N(pai)-phosphohistidine:sugar N(pai)-phosphotransferase, EC 2.7.1.69
   Salicin + Protein N-pros-phosphohistidine <-> Salicin-6P + Protein histidine  (cytosol)
   Genes: cdy:F3K33_03860 or caer:CSV91_05390 or apv:Apar_0904 or ols:Olsu_0413 or lacy:A4V08_04565

11. Protein-N(pai)-phosphohistidine:sugar N(pai)-phosphotransferase, EC 2.7.1.69
   Protein N-pros-phosphohistidine + ALPHA-D-GLUCOSE <-> Protein histidine + 6-O-phosphonato-alpha-D-glucopyranose  (cytosol)
   Genes: caer:CSV91_05390 or apv:Apar_0904 or ols:Olsu_0413 or lacy:A4V08_04565

12. ATP:alpha-D-glucose 6-phosphotransferase, EC 2.7.1.1, 2.7.1.2
   ATP + ALPHA-D-GLUCOSE <-> 6-O-phosphonato-alpha-D-glucopyranose + ADP + H+  (cytosol)
   Genes: rge:RGE_02550 or pand:DRB87_05290 or lch:Lcho_3330 or myl:C3E77_01360 or dug:HH213_05175 or ljo:LJ_0195 or apv:Apar_0320

13. RXN-6182, EC 5.3.1.9
   6-O-phosphonato-alpha-D-glucopyranose <-> 6-O-phosphonato-beta-D-fructofuranose  (cytosol)
   Genes: pcat:Pcatena_01200

14. 6-phosphofructokinase, EC 2.7.1.11
   ATP + 6-O-phosphonato-beta-D-fructofuranose <-> 1,6-di-O-phosphonato-beta-D-fructofuranose + ADP + H+  (cytosol)
   Genes: apv:Apar_0322 or ols:Olsu_0493 or caer:CSV91_05915

15. 1,6-Diphosphofructose aldolase, EC 4.1.2.13
   1,6-di-O-phosphonato-beta-D-fructofuranose <-> Glycerone-phosphate + Glyceraldehyde3-phosphate  (cytosol)
   Genes: ols:Olsu_0682 or cgo:Corgl_1557 or rto:RTO_23240 or ols:Olsu_0112

16. Triosephosphate Isomerase, EC 5.3.1.1
   Glyceraldehyde3-phosphate <-> Glycerone-phosphate  (cytosol)
   Genes: ols:Olsu_0106 or olo:ADJ70_12185

17. D-fructose 1,6-diphosphatase, EC 3.1.3.11
   H2O + 1,6-di-O-phosphonato-beta-D-fructofuranose <-> Phosphate + 6-O-phosphonato-beta-D-fructofuranose  (cytosol)
   Genes: pcat:Pcatena_07050

18. Phosphoglucomutase, EC 5.4.2.2, 5.4.2.5
   Glucose-1-phosphate <-> D-glucose-6-phosphate  (cytosol)
   Genes: salx:SALLE_v1c03860 or olo:ADJ70_12085 or ppd:Ppro_2017

19. Aldose 1-epimerase, EC 5.1.3.3
   D-Glucose <-> beta-D-Glucose  (cytosol)
   Genes: synp:Syn7502_02178 or pcat:Pcatena_02390

20. (S)-Lactate:NAD+ oxidoreductase, EC 1.1.1.27
   L-Lactate + NAD <-> NADH + Pyruvate + H+  (cytosol)
   Genes: arf:AR1Y2_2463

21. ATP:pyruvate 2-O-phosphotransferase, EC 2.7.1.40
   ADP + Phosphoenolpyruvate + H+ <-> ATP + Pyruvate  (cytosol)
   Genes: apv:Apar_1040

22. pyruvate synthase, EC 1.2.7.-, 1.2.7.1
   2 Oxidizedferredoxin + CoA + Pyruvate <-> 2 Reducedferredoxin + CO2 + Acetyl-CoA + H+  (cytosol)
   Genes: dvm:DvMF_0184 or pcat:Pcatena_01120 or mpy:Mpsy_2769

23. pyruvate dehydrogenase E1 component alpha subunit, EC 1.2.4.1, 2.2.1.6, 4.1.1.1
   Pyruvate + TPP + H+ -> CO2 + 2-Hydroxyethyl-ThPP  (cytosol)
   Genes: gpa:GPA_02220 or eyy:EGYY_16550 or eyy:EGYY_18330

24. ATP:oxaloacetate carboxy-lyase (transphosphorylating), EC 4.1.1.49
   ATP + Oxaloacetate <-> ADP + CO2 + Phosphoenolpyruvate  (cytosol)
   Genes: cso:CLS_03950

25. 14-3-2-protein, EC 4.2.1.11
   2-Phospho-D-glycerate <-> H2O + Phosphoenolpyruvate  (cytosol)
   Genes: ols:Olsu_0361

26. 2-Phospho-D-glycerate 2,3-phosphomutase, EC 5.4.2.1, 5.4.2.11, 5.4.2.12
   3-Phosphoglycerate <-> 2-Phospho-D-glycerate  (cytosol)
   Genes: strs:SSAL8618_05235 or apv:Apar_0426

Genes: ols:Olsu_0802, bll:BLJ_0603, gao:A2G06_10135, dsd:GD606_04755, ols:Olsu_1269, cdy:F3K33_03860, caer:CSV91_05390, apv:Apar_0904, ols:Olsu_0413, lacy:A4V08_04565, rge:RGE_02550, pand:DRB87_05290, lch:Lcho_3330, myl:C3E77_01360, dug:HH213_05175, ljo:LJ_0195, apv:Apar_0320, pcat:Pcatena_01200, apv:Apar_1040, ols:Olsu_0106, olo:ADJ70_12185, apv:Apar_0322, ols:Olsu_0493, caer:CSV91_05915, dvm:DvMF_0184, pcat:Pcatena_01120, mpy:Mpsy_2769, ols:Olsu_0682, cgo:Corgl_1557, rto:RTO_23240, ols:Olsu_0112, salx:SALLE_v1c03860, olo:ADJ70_12085, ppd:Ppro_2017, synp:Syn7502_02178, pcat:Pcatena_02390, gpa:GPA_02220, eyy:EGYY_16550, eyy:EGYY_18330, arf:AR1Y2_2463, ols:Olsu_0361, pcat:Pcatena_07050, cso:CLS_03950, strs:SSAL8618_05235, apv:Apar_0426, caer:CSV91_06455, erb:A4V01_02290, ols:Olsu_1270

Subsystem: Glycolysis / Gluconeogenesis